Organism: Winogradskyella wandonensis. Proteins placed by automatic annotation (unreviewed entries).

Sub-pathway: L-alanine and anthranilate from L-kynurenine
Step 1 of 1: kynureninase (EC 3.7.1.3). Genes: kynU (DFQ05_1090, A0A4R1KQI4)
  3-hydroxy-L-kynurenine + H2O = 3-hydroxyanthranilate + L-alanine + H(+) [RHEA:25143]
  L-kynurenine + H2O = anthranilate + L-alanine + H(+) [RHEA:16813]

Pathway: L-kynurenine degradation (amino-acid degradation) in Winogradskyella wandonensis.
